# RNA processing > messenger ribonucleoparticle (mRNP) export > TREX-2 mRNP trafficking complex

Organism: Oryza sativa ssp. indica
Source: MapMan bin assignment (PLAZA 5.0)

RNA processing > messenger ribonucleoparticle (mRNP) export > TREX-2 mRNP trafficking complex > scaffold component GANP/SAC3 (4):
- OsR498G0102287100.01
- OsR498G0305954100.01
- OsR498G0510997600.01
- OsR498G0714855500.01

RNA processing > messenger ribonucleoparticle (mRNP) export > TREX-2 mRNP trafficking complex > component PCID2/Thp1 (1):
OsR498G0917341200.01

RNA processing > messenger ribonucleoparticle (mRNP) export > TREX-2 mRNP trafficking complex > centrin component CEN1/2 (2):
OsR498G0714764300.01 OsR498G1018621400.01

RNA processing > messenger ribonucleoparticle (mRNP) export > TREX-2 mRNP trafficking complex > component DSS1/Sem1 (1):
- OsR498G0100639400.01

Identifier: 16.10.2
Parent bin: RNA processing > messenger ribonucleoparticle (mRNP) export
Child terms with annotated genes: RNA processing > messenger ribonucleoparticle (mRNP) export > TREX-2 mRNP trafficking complex > scaffold component GANP/SAC3 (4); RNA processing > messenger ribonucleoparticle (mRNP) export > TREX-2 mRNP trafficking complex > component PCID2/Thp1 (1); RNA processing > messenger ribonucleoparticle (mRNP) export > TREX-2 mRNP trafficking complex > centrin component CEN1/2 (2); RNA processing > messenger ribonucleoparticle (mRNP) export > TREX-2 mRNP trafficking complex > component DSS1/Sem1 (1)
